Organism: Zea mays ver5

Inferred computationally, by protein orthology, from the curated rice pathway; names of forms and residue numbers follow that pathway's proteins.

Steps (the source gives no order; links and order are inferred where one step's product is used by another):

Reaction 1: Expression of bZIP23 (ABA-dependent)
Outputs: Zm00001eb255970
Compartment: nucleoplasm
Next: step 6, step 2

Reaction 2: Expression of TOC1 (ABA-dependent)
Outputs: Homologues of TOC1
Compartment: nucleoplasm
Positive regulators: Zm00001eb255970
Where:
  Homologues of TOC1 = any of Zm00001eb184870, Zm00001eb150240, Zm00001eb247330
Next: step 4

Reaction 3: Expression of Ehd2 (ABA-dependent)
Outputs: Zm00001eb047750
Compartment: nucleoplasm
Next: step 4

Reaction 4: Expression of florigens (ABA-dependent)
Outputs: Zm00001eb271180
Compartment: nucleoplasm
Positive regulators: Zm00001eb047750 | Homologues of TOC1

Reaction 5: Expression of PhyB (ABA-dependent)
Outputs: Homologues of PfrB
Compartment: nucleoplasm
Inhibitors (-): ABA
Where:
  Homologues of PfrB = any of Zm00001eb014850, Zm00001eb396030
  ABA = (+)-abscisate
Next: step 6

Reaction 6: Expression of Ghd7 (ABA-dependent)
Outputs: Zm00001eb418700
Compartment: nucleoplasm
Positive regulators: Homologues of PfrB
Inhibitors (-): Zm00001eb255970

Genes (9): Zm00001eb014850, Zm00001eb047750, Zm00001eb150240, Zm00001eb184870, Zm00001eb247330, Zm00001eb255970, Zm00001eb271180, Zm00001eb396030, Zm00001eb418700

Name of the pathway: Drought escape (DE) via ABA-dependent pathway
Plant Reactome R-ZMY-9928995

Part of: Mild drought